tRNA modification in Eubacterium siraeum DSM 15702

Genome GCA_025150425.1 (Clostridia); 34 of 67 orthologous groups present.

- DusA, tRNA-dihydrouridine synthase (COG0042; EC 1.3.1.91): NQ549_07075 (UWP24308.1, 327 aa)
- MiaA, tRNA A37 N6-isopentenylltransferase MiaA (COG0324; EC 2.5.1.75): NQ549_03125 (UWP25855.1, 314 aa)
- MiaB, tRNA A37 methylthiotransferase MiaB (COG0621; EC 2.8.4.3): NQ549_00365 (UWP25319.1, 446 aa), NQ549_03105 (UWP25851.1, 469 aa), NQ549_08060 (UWP26405.1, 443 aa)
- TsaB, tRNA A37 threonylcarbamoyladenosine modification protein TsaB (COG1214): NQ549_10950 (UWP25036.1, 239 aa)
- TsaC, tRNA A37 threonylcarbamoyladenosine synthetase subunit TsaC/SUA5/YrdC (COG0009; EC 2.7.7.87): NQ549_06615 (UWP24225.1, 337 aa)
- TsaD, tRNA A37 threonylcarbamoyltransferase TsaD (COG0533; EC 2.3.1.234): NQ549_11220 (UWP25078.1, 338 aa)
- TsaE, tRNA A37 threonylcarbamoyladenosine biosynthesis protein TsaE (COG0802): NQ549_10955 (UWP25037.1, 144 aa)
- TcdA, tRNA A37 threonylcarbamoyladenosine dehydratase (COG1179): NQ549_11195 (UWP25073.1, 255 aa)
- Trm11, tRNA G10 N-methylase Trm11 (COG1041; EC 2.1.1.214): NQ549_01745 (UWP25586.1, 249 aa)
- TrmB, tRNA G46 N7-methylase TrmB (COG0220; EC 2.1.1.33): NQ549_09730 (UWP24798.1, 223 aa)
- TrmD, tRNA G37 N-methylase TrmD (COG0336; EC 2.1.1.228): NQ549_10315 (UWP24911.1, 346 aa)
- MnmA, tRNA U34 2-thiouridine synthase MnmA/TrmU, contains the PP-loop ATPase domain (COG0482; EC 2.8.1.13): NQ549_09420 (UWP24737.1, 359 aa), NQ549_12090 (UWP25246.1, 358 aa)
- MnmE, tRNA U34 5-carboxymethylaminomethyl modifying GTPase MnmE/TrmE (COG0486): NQ549_00350 (UWP25316.1, 457 aa)
- MnmG, tRNA U34 5-carboxymethylaminomethyl modifying enzyme MnmG/GidA (COG0445): NQ549_00060 (UWP25266.1, 625 aa)
- PcnB, tRNA nucleotidyltransferase/poly(A) polymerase (COG0617; EC 2.7.7.72): NQ549_05385 (UWP26277.1, 438 aa), NQ549_10225 (UWP24893.1, 465 aa)
- QueA, S-adenosylmethionine:tRNA-ribosyltransferase-isomerase (queuine synthetase) (COG0809; EC 2.4.99.17): NQ549_06935 (UWP24281.1, 343 aa)
- SpoU, tRNA G18 (ribose-2'-O)-methylase SpoU (COG0566; EC 2.1.1.34): NQ549_01595 (UWP25556.1, 254 aa), NQ549_03225 (UWP25875.1, 262 aa), NQ549_08695 (UWP24599.1, 276 aa)
- TadA, tRNA(Arg) A34 adenosine deaminase TadA (COG0590; EC 3.5.4.33): NQ549_05405 (UWP26281.1, 150 aa)
- RluF, tRNA(Tyr)-35 pseudouridylate synthase RluF (COG1187): NQ549_04055 (UWP26025.1, 251 aa)
- Tgt, Queuine/archaeosine tRNA-ribosyltransferase (COG0343; EC 2.4.2.29): NQ549_06925 (UWP24279.1, 377 aa)
- TilS, tRNA(Ile)-lysidine synthase TilS/MesJ or tRNA-C32 2-thiocytidine synthase TtcA (COG0037; EC 6.3.4.19;EC 2.8.1.-): NQ549_03010 (UWP25832.1, 377 aa), NQ549_03600 (UWP25943.1, 306 aa), NQ549_10230 (UWP24894.1, 241 aa)
- TmcAL, tRNA(Met) C34-N4-acetylcytidine synthase TmcAL (COG1323; EC 6.3.4.-): NQ549_07590 (UWP24406.1, 385 aa)
- Trm4, tRNA-C34 or C48 C5-methylase Trm4/Trm9 (COG0144; EC:2.1.1.229;EC 2.1.1.-): NQ549_06890 (UWP24272.1, 439 aa)
- TrmA, tRNA/tmRNA/rRNA uracil-C5-methylase, TrmA/RlmC/RlmD family (COG2265; EC 2.1.1.35;EC 2.1.1.189;EC 2.1.1.190): NQ549_08630 (UWP24589.1, 493 aa), NQ549_08710 (UWP24602.1, 383 aa)
- TrmFO, Folate-dependent tRNA-U54 methylase TrmFO/GidA (COG1206; EC 2.1.1.74): NQ549_03235 (UWP25877.1, 452 aa)
- Dcm, tRNA-C38 C5-methylase DNMT2/TRDMT1 (COG0270; EC 2.1.1.204): NQ549_08225 (UWP26408.1, 338 aa), NQ549_08235 (UWP24526.1, 316 aa), NQ549_08240 (UWP24527.1, 349 aa)
- CmoM, tRNA-U34 5-carboxymethoxyuridine methylase CmoM (COG2227; EC:2.1.1.-): NQ549_05260 (UWP26252.1, 249 aa)
- TapT, tRNA-U47 aminocarboxypropyltransferase TapT (COG1187; EC:2.5.1.25): NQ549_04055 (UWP26025.1, 251 aa)
- TrmK, tRNA-A22 N1-methylase (COG2384; EC 2.1.1.217): NQ549_00925 (UWP25428.1, 219 aa)
- TrmL, tRNA(Leu) C34 or U34 (ribose-2'-O)-methylase TrmL, contains SPOUT domain (COG0219; EC 2.1.1.207): NQ549_11920 (UWP25212.1, 168 aa)
- TrmN6, tRNA1(Val) A37 N6-methylase TrmN6 (COG4123; EC 2.1.1.223): NQ549_00605 (UWP25365.1, 245 aa)
- Trm14, tRNA-G6 N2-methylase Trm14 (COG0116; EC 2.1.1.256): NQ549_01415 (UWP25521.1, 376 aa)
- TruA, tRNA-U38,U39,U40 pseudouridine synthase TruA (COG0101; EC 5.4.99.12): NQ549_05990 (UWP24106.1, 250 aa)
- TruB, tRNA-U55 pseudouridine synthase TruB (COG0130; EC 5.4.99.25): NQ549_01470 (UWP25531.1, 299 aa)
Not found in this genome: MiaE (COG4445), Bud32 (COG3642), Pcc1 (COG2892), MnmC (COG4121), QueC (COG0603), QueD (COG0720), QueE (COG0602), QueFC (COG0780), QueG (COG1600), CCA1 (COG1746), Cgi121 (COG1617), Gcd14 (COG2519), Pus10 (COG1258), SEN2 (COG1676), SelU (COG2603), Tan1 (COG1818), Thg1 (COG4021), TiaS (COG1571), TmcA (COG1444), Trl1 (COG5324), Trm5 (COG2520), Trm7 (COG0293), TrmJ (COG0565), CmoB (COG0500), TrmO (COG1720), TrmR (COG4122), TrmY (COG1901), Trm1 (COG1867), Trm10 (COG2419), TruD (COG0585), Tyw1 (COG0731), Tyw3 (COG1590),  (COG2117)
